Glyoxylate and dicarboxylate metabolism - Lacipirellula limnantheis
KEGG pathway llh00630
Organism: Lacipirellula limnantheis (Prokaryotes > Bacteria > Planctomycetota > Lacipirellula)
Genes are placed on KEGG's reference pathway by orthology. The organism may not use every step.
Class: Metabolism > Carbohydrate metabolism

Glyoxylate cycle (module M00012, partly present):
1. Acetyl-CoA + Oxaloacetate <=> Citrate. Citrate + CoA <=> Acetyl-CoA + H2O + Oxaloacetate (R00351, EC 2.3.3.1, 2.3.3.5). Catalysed by citrate synthase: gltA2 (I41_06210); 2-methylcitrate synthase: prpC (I41_50490).
2. Citrate <=> cis-Aconitate. Citrate <=> cis-Aconitate + H2O (R01325, EC 4.2.1.3). Catalysed by aconitate hydratase A / 2-methylisocitrate dehydratase: acn (I41_41610).
3. cis-Aconitate <=> Isocitrate. Isocitrate <=> cis-Aconitate + H2O (R01900, EC 4.2.1.3). Catalysed by aconitate hydratase A / 2-methylisocitrate dehydratase: acn.
4. Isocitrate => Glyoxylate. Reaction R00479. No gene is listed for this step.
5. Acetyl-CoA + Glyoxylate => (S)-Malate. Reaction R00472 or R00473 then R10612. No gene is listed for this step.
6. (S)-Malate <=> Oxaloacetate. (S)-Malate + NAD+ <=> Oxaloacetate + NADH + H+ (R00342, EC 1.1.1.37). Catalysed by malate dehydrogenase: mdh (I41_34820).

Propanoyl-CoA metabolism, propanoyl-CoA => succinyl-CoA (module M00741, partly present):
1. Propanoyl-CoA => (S)-Methylmalonyl-CoA. Reaction R01859. No gene is listed for this step.
2. (S)-Methylmalonyl-CoA => (R)-Methylmalonyl-CoA. (R)-Methylmalonyl-CoA <=> (S)-Methylmalonyl-CoA (R02765, EC 5.1.99.1). Catalysed by methylmalonyl-CoA/ethylmalonyl-CoA epimerase: I41_49060.
3. (R)-Methylmalonyl-CoA <=> Succinyl-CoA (R00833, EC 5.4.99.2). Catalysed by methylmalonyl-CoA mutase, N-terminal domain: scpA_3 (I41_49050); methylmalonyl-CoA mutase, C-terminal domain: scpA_2 (I41_49030).

Further reactions:
- (2S)-Ethylmalonyl-CoA <=> (2R)-Ethylmalonyl-CoA (R09979, EC 5.1.99.1). Catalysed by methylmalonyl-CoA/ethylmalonyl-CoA epimerase: I41_49060.
- 2-Phosphoglycolate => Glycolate. 2-Phosphoglycolate + H2O <=> Glycolate + Orthophosphate (R01334, EC 3.1.3.18). Catalysed by phosphoglycolate phosphatase: gph_2 (I41_28400).
- Glycolate + Oxygen <=> Glyoxylate + Hydrogen peroxide (R00475, EC 1.1.3.15). Catalysed by glycolate dehydrogenase FAD-linked subunit: I41_44590; glycolate dehydrogenase iron-sulfur subunit: lutA_2 (I41_44600).
- Hydrogen peroxide => Oxygen. 2 Hydrogen peroxide <=> Oxygen + 2 H2O (R00009, EC 1.11.1.6). Catalysed by catalase: katE (I41_22710).
- Glyoxylate + L-Glutamate => 2-Oxoglutarate + Glycine. Glycine + 2-Oxoglutarate <=> Glyoxylate + L-Glutamate (R00372, EC 2.6.1.44). Catalysed by alanine-glyoxylate transaminase / serine-glyoxylate transaminase / serine-pyruvate transaminase: pucG (I41_14120).
- Glyoxylate => Glycine. L-Alanine + Glyoxylate <=> Pyruvate + Glycine (R00369, EC 2.6.1.44). Catalysed by alanine-glyoxylate transaminase / serine-glyoxylate transaminase / serine-pyruvate transaminase: pucG.
- Glycine => L-Serine. 5,10-Methylenetetrahydrofolate + Glycine + H2O <=> Tetrahydrofolate + L-Serine (R00945, EC 2.1.2.1). Catalysed by glycine hydroxymethyltransferase: glyA (I41_51190).
- L-Serine + Glyoxylate <=> Hydroxypyruvate + Glycine (R00588, EC 2.6.1.45). Catalysed by alanine-glyoxylate transaminase / serine-glyoxylate transaminase / serine-pyruvate transaminase: pucG.
- Glycine => Ammonia. Glycine + Tetrahydrofolate + NAD+ <=> 5,10-Methylenetetrahydrofolate + Ammonia + CO2 + NADH + H+ (R01221, EC 1.4.1.27). Catalysed by glycine cleavage system P protein (glycine dehydrogenase) subunit 1: gcvPA (I41_46160); glycine cleavage system P protein (glycine dehydrogenase) subunit 2: gcvPB (I41_46170); dihydrolipoyl dehydrogenase: lpdA (I41_53950); glycine cleavage system T protein (aminomethyltransferase): gcvT_2 (I41_46140); glycine cleavage system H protein: gcvH (I41_46150).
- Oxalate => Formate. Oxalate <=> Formate + CO2 (R00522, EC 4.1.1.2). Catalysed by oxalate decarboxylase: oxdD (I41_22040).
- Glycolate => Glyoxylate. Glycolate + Acceptor <=> Glyoxylate + Reduced acceptor (R00476, EC 1.1.99.14). Catalysed by glycolate dehydrogenase FAD-linked subunit: I41_44590; glycolate dehydrogenase iron-sulfur subunit: lutA_2.
- L-Glutamate => L-Glutamine. ATP + L-Glutamate + Ammonia <=> ADP + Orthophosphate + L-Glutamine (R00253, EC 6.3.1.2). Catalysed by glutamine synthetase: glnA (I41_04100), glnII (I41_04110).
- Hydroxypyruvate <=> 2-Hydroxy-3-oxopropanoate (R01394, EC 5.3.1.22). Catalysed by hydroxypyruvate isomerase: hyi_1 (I41_05810), hyi_2 (I41_10190).
- D-Glycerate => 2-Phospho-D-glycerate. D-Glycerate + ATP <=> 2-Phospho-D-glycerate + ADP (R08572, EC 2.7.1.165). Catalysed by glycerate 2-kinase: ttuD (I41_16650).
- Acetate => Acetyl-CoA. ATP + Acetate + CoA <=> AMP + Diphosphate + Acetyl-CoA (R00235, EC 6.2.1.1). Catalysed by acetyl-CoA synthetase: acsA (I41_14110).
- 4-Hydroxy-2-oxoglutarate <=> Pyruvate + Glyoxylate (R00470, EC 4.1.3.42). Catalysed by 2-dehydro-3-deoxyphosphogluconate aldolase / (4S)-4-hydroxy-2-oxoglutarate aldolase: kdgA (I41_39110).
- N-Formylderivatives => Formate. 10-Formyltetrahydrofolate + H2O <=> Formate + Tetrahydrofolate (R00944, EC 3.5.1.10). Catalysed by formyltetrahydrofolate deformylase: purU (I41_20520).

Modules complete in this genome:
- Glycine cleavage system (M00621)
